Spermidine biosynthesis in Epilithonimonas lactis

Class: Amine and polyamine biosynthesis. Proteins placed by automatic annotation (unreviewed entries).

Sub-pathway: spermidine from putrescine
Step 1 of 1: spermidine synthase (EC 2.5.1.16). Genes: speE (IO89_02390, A0A085BLV9)
  S-adenosyl 3-(methylsulfanyl)propylamine + putrescine = S-methyl-5'-thioadenosine + spermidine + H(+) [RHEA:12721]
